One subsystem of AGORA2 Lachnospiraceae nov ERR1022308, a genome-scale metabolic model of Lachnospiraceae nov ERR1022308, version 2.01: 4 reactions and 12 genes.
Reactions are grouped by the subsystem they have in other AGORA2 strains.

reaction | equation | compartment | EC | gene rule | PMID
Acetoacetyl Coenzyme A:Acetate Coa-Transferase | Acetoacetate + ATP + CoA → Acetoacetyl-CoA + AMP + Diphosphate | cytoplasm | 6.2.1.16 | ERR1022308.contigs.RAST.CDS.2957 and unknown gene | -
2-Oxobutanoate formate lyase | 2-Oxobutanoate + CoA → Formate + Propanoyl-CoA | cytoplasm | 2.3.1.54 | ERR1022308.contigs.RAST.CDS.5139 or ERR1022308.contigs.RAST.CDS.2682 or ERR1022308.contigs.RAST.CDS.514 or ERR1022308.contigs.RAST.CDS.1173 or ERR1022308.contigs.RAST.CDS.3005 or ERR1022308.contigs.RAST.CDS.2142 or ERR1022308.contigs.RAST.CDS.2144 or ERR1022308.contigs.RAST.CDS.4318 | -
Phosphate acetyltransferase | phosphate + Propanoyl-CoA → CoA + Propanoyl phosphate | cytoplasm | 2.3.1.8 | ERR1022308.contigs.RAST.CDS.3299 | -
Propionate kinase | ADP + Propanoyl phosphate ⇌ ATP + Propionate | cytoplasm | 2.7.2.1 | ERR1022308.contigs.RAST.CDS.1916 or ERR1022308.contigs.RAST.CDS.5818 | -

Subsystem: Propanoate metabolism